Organism: Sander lucioperca. Proteins placed by automatic annotation (unreviewed entries).

Sub-pathway: XMP from IMP
Step 1 of 1: IMP dehydrogenase (EC 1.1.1.205). Genes: impdh2 (A0A8C9XVJ2), IMPDH (A0A8C9XWA5), impdh1b (A0A8C9YSP7)
  IMP + NAD(+) + H2O = XMP + NADH + H(+) [RHEA:11708]

Pathway: XMP biosynthesis via de novo pathway (purine metabolism) in Sander lucioperca.
